Organism: Eremothecium sinecaudum. Proteins placed by automatic annotation (unreviewed entries).

Member: tRNA (guanine(46)-N(7))-methyltransferase (EC 2.1.1.33). Genes: TRM8 (AW171_hschr85025, A0A0X8HWU2)
  guanosine(46) in tRNA + S-adenosyl-L-methionine = N(7)-methylguanosine(46) in tRNA + S-adenosyl-L-homocysteine [RHEA:42708]
Other members. Genes: AW171_hschr2533 (A0A109UX94)

Pathway: N(7)-methylguanine-tRNA biosynthesis (trna modification) in Eremothecium sinecaudum.
